Translation factors in Sedimentibacter zth1

Genome GCF_017352195.1 (Tissierellia); 12 of 21 orthologous groups present.

- TufA, Translation elongation factor EF-Tu, a GTPase (COG0050): JYG23_RS00450 (WP_207236501.1, 397 aa)
- Pth, Peptidyl-tRNA hydrolase (COG0193; EC 3.1.1.29): JYG23_RS09570 (WP_207235456.1, 189 aa)
  an N-acyl-L-alpha-aminoacyl-tRNA + H2O = an N-acyl-L-amino acid + a tRNA + H(+)
- PrfA, Protein chain release factor RF1 (COG0216): JYG23_RS11575 (WP_207235825.1, 357 aa)
- Efp, Translation elongation factor P (EF-P)/translation initiation factor 5A (eIF-5A) (COG0231): JYG23_RS00785 (WP_207236564.1, 185 aa)
- Tsf, Translation elongation factor EF-Ts (COG0264): JYG23_RS03625 (WP_207237154.1, 306 aa)
- InfC, Translation initiation factor IF-3 (COG0290): JYG23_RS01330 (WP_207237913.1, 178 aa)
- InfA, Translation initiation factor IF-1 (COG0361): JYG23_RS00665 (WP_207237904.1, 72 aa)
- FusA, Translation elongation factor EF-G, a GTPase (COG0480): JYG23_RS00515 (WP_207236514.1, 690 aa), JYG23_RS01055 (WP_207236614.1, 652 aa), JYG23_RS04680 (WP_207237388.1, 603 aa), JYG23_RS08200 (WP_207235132.1, 689 aa)
- InfB, Translation initiation factor IF-2, a GTPase (COG0532): JYG23_RS03560 (WP_207237134.1, 769 aa)
- PrfB, Protein chain release factor PrfB (COG1186): JYG23_RS06220 (WP_207237623.1, 369 aa)
- SelB, Selenocysteine-specific translation elongation factor SelB (COG3276): JYG23_RS06130 (WP_207237606.1, 638 aa)
- PrfC, Peptide chain release factor RF-3 (COG4108): JYG23_RS10380 (WP_207235609.1, 526 aa)
Not found in this genome: SUI1 (COG0023), SUI2 (COG1093), GCD2 (COG1184), eRF1 (COG1503), GCD7 (COG1601), TIF6 (COG1976), EFB1 (COG2092), TEF1 (COG5256), GCD11 (COG5257)
